miR-296-5p (seed GGGCCCC)
Rattus norvegicus, TargetScanHuman 8.0

Members: rno-miR-296-5p AGGGCCCCCCCUCAAUCCUGU

Method: default predictions from seed matches in 3' UTRs; a lower score predicts stronger repression; sites lie in this species' sequence aligned to the human 3' UTR, and genes are matched by the human symbol

Cumulative weighted context++ score -0.4 or lower (38):
- Adamts10 (ADAM metallopeptidase with thrombospondin type 1 motif, 10)
- Ammecr1l (AMMECR1 like)
- Antkmt (adenine nucleotide translocase lysine methyltransferase)
- Arap1 (ArfGAP with RhoGAP domain, ankyrin repeat and PH domain 1)
- Cbln3 (cerebellin 3 precursor)
- Ddr1 (discoidin domain receptor tyrosine kinase 1)
- Dlg3 (discs large MAGUK scaffold protein 3)
- Dpf2 (double PHD fingers 2)
- Dyrk1b (dual specificity tyrosine phosphorylation regulated kinase 1B)
- Emx1 (empty spiracles homeobox 1)
- Eng (endoglin)
- Epor (erythropoietin receptor)
- Fam222b (family with sequence similarity 222, member B)
- Hipk1 (homeodomain interacting protein kinase 1)
- Hoxb6 (homeo box B6)
- Ipo11 (importin 11)
- Isca2 (iron-sulfur cluster assembly 2)
- Large1 (LARGE xylosyl- and glucuronyltransferase 1)
- Lrfn1 (leucine rich repeat and fibronectin type III domain containing 1)
- Lypla2 (lysophospholipase 2)
- Npy4r (neuropeptide Y receptor Y4)
- Onecut2 (one cut homeobox 2)
- Ppp2r5b (protein phosphatase 2, regulatory subunit B', beta)
- Prelp (proline and arginine rich end leucine rich repeat protein)
- Prkaca (protein kinase cAMP-activated catalytic subunit alpha)
- Rnf44 (ring finger protein 44)
- RP11-644F5.10
- Slc30a3 (solute carrier family 30 member 3)
- Slc75a1 (solute carrier family 75 member 1)
- Srf (serum response factor)
- Srrm3 (serine/arginine repetitive matrix 3)
- Stimate (STIM activating enhancer)
- TIAF1
- Tmem135 (transmembrane protein 135)
- Vkorc1l1 (vitamin K epoxide reductase complex subunit 1L1)
- Wasf2 (WASP family member 2)
- Zbtb7a (zinc finger and BTB domain containing 7A)
- Zc3h10 (zinc finger CCCH type containing 10)

Score from -0.4 to -0.2 (34):
- Aak1 (AP2 associated kinase 1)
- Arrb1 (arrestin, beta 1)
- Atxn7l3 (ataxin 7-like 3)
- Bahd1 (bromo adjacent homology domain containing 1)
- C6orf223
- Cadm3 (cell adhesion molecule 3)
- Clip3 (CAP-GLY domain containing linker protein 3)
- Cnr1 (cannabinoid receptor 1)
- Cntfr (ciliary neurotrophic factor receptor)
- Ctif (cap binding complex dependent translation initiation factor)
- Dynll2 (dynein light chain LC8-type 2)
- E2f1 (E2F transcription factor 1)
- Fkbp8 (FKBP prolyl isomerase 8)
- Gdpd5 (glycerophosphodiester phosphodiesterase domain containing 5)
- Gpc2 (glypican 2)
- Gpr75 (G protein-coupled receptor 75)
- Gpx3 (glutathione peroxidase 3)
- Hif1an (hypoxia inducible factor 1 subunit alpha inhibitor)
- Iglon5 (IgLON family member 5)
- Jade2 (jade family PHD finger 2)
- Klhl26 (kelch-like family member 26)
- Myo18a (myosin XVIIIa)
- Nfic (nuclear factor I/C)
- Nrg2 (neuregulin 2)
- Pcdh1 (protocadherin 1)
- Ppfia3 (PPFI scaffold protein A3)
- Ptpn5 (protein tyrosine phosphatase, non-receptor type 5)
- Rnf5 (ring finger protein 5)
- Rprd2 (regulation of nuclear pre-mRNA domain containing 2)
- Smg7 (SMG7 nonsense mediated mRNA decay factor)
- Snx21 (sorting nexin family member 21)
- Sox12 (SRY-box transcription factor 12)
- Syngap1 (synaptic Ras GTPase activating protein 1)
- Taok3 (TAO kinase 3)

Score weaker than -0.2, or not scored (53):
Dnajb1, Garem1, Gadd45gip1, Tmem229b, Srcap, Ap5z1, Cnnm4, Cd248, Vps51, Lrch4, Atg2b, Rtn2, Pou3f1, Slc25a22, Actr1a, Rnf19b, Hic2, Dlgap3, Dbn1, Msh5, Sema4f, Ube2j1, Phb2, Cmtm4, Myo1a,
Plppr5, Eif4g1, Elmo2, Vps18, Magix, Wnt9b, Snd1, Spns2, Gabrb1, Zbtb7b, Ppp5c, Zfp516, Rsf1, Tgfb1, Foxp4, Tln1, Nrg1, Tspan33, Sec31b, Gmpr, Nsd1, Numbl, Mocs1, Mex3a, Trim41,
Cplx3, Stx1b, Ccdc120
